A KEGG organism pathway
Organism: Pan paniscus (bonobo) (Eukaryotes > Animals > Mammals > Primates)
Genes are placed on KEGG's reference pathway by orthology. The organism may not use every step.

[Interactions and regulation (reference wiring, genes placed by orthology)]
* PTEN/100995377 [PTEN] has lost its interaction with Phosphatidylinositol-3,4,5-trisphosphate.
* EGF activates EGFR.
* EGFR activates PIK3CD group (PIK3CD, PIK3CB, PIK3CA, PIK3R2, PIK3R3, PIK3R1) and GRB2.
* GRB2 activates SOS1/SOS2.
* SOS1/SOS2 activates HRAS/KRAS/NRAS.
* HRAS/KRAS/NRAS activates BRAF/RAF1/ARAF.
* BRAF/RAF1/ARAF activates MAP2K1/MAP2K2/100988437 [MAP2K2] by phosphorylation.
* MAP2K1/MAP2K2/100988437 [MAP2K2] activates MAPK3/MAPK1 by phosphorylation.
* MAPK3/MAPK1 activates ELK1 by phosphorylation.
* PIK3CD group is linked to PDPK1/100971139 [PDPK1] and ILK via Phosphatidylinositol-3,4,5-trisphosphate.
* ILK activates AKT3/AKT1/AKT2 by phosphorylation.
* AKT3/AKT1/AKT2 inhibits CASP9, BAD and FOXO3 by phosphorylation.
* PDPK1/100971139 [PDPK1] activates AKT3/AKT1/AKT2 by phosphorylation.
* KRAS activates BRAF/RAF1/ARAF.
* The complex of AXIN1/AXIN2 + GSK3B + APC/APC2 has lost its interaction with CTNNB1.
* CTNNB1 activates TCF7 group (TCF7, TCF7L1, TCF7L2, LEF1).
* TCF7 group induces expression of MYC and CCND1.
* TP53 has lost its interaction with CDKN1A, GADD45B/GADD45A/GADD45G, BAX, BAK1/100992204 [BAK], DDB2 and POLK.

[Genes]
* PIK3CD (100989732): phosphatidylinositol 4,5-bisphosphate 3-kinase catalytic subunit delta isoform isoform X1 [K00922; EC 2.7.1.153]
* PIK3CB (100990108): phosphatidylinositol 4,5-bisphosphate 3-kinase catalytic subunit beta isoform isoform X1 [K00922; EC 2.7.1.153]
* PIK3CA (100990828): phosphatidylinositol 4,5-bisphosphate 3-kinase catalytic subunit alpha isoform [K00922; EC 2.7.1.153]
* PTEN (100983152): phosphatidylinositol 3,4,5-trisphosphate 3-phosphatase and dual-specificity protein phosphatase PTEN [K01110; EC 3.1.3.16, 3.1.3.48, 3.1.3.67]
* 100995377: LOW QUALITY PROTEIN: phosphatidylinositol 3,4,5-trisphosphate 3-phosphatase and dual-specificity protein phosphatase PTEN-like [K01110; EC 3.1.3.16, 3.1.3.48, 3.1.3.67]
* APC (100992823): adenomatous polyposis coli protein isoform X9 [K02085]
* APC2 (129394699): adenomatous polyposis coli protein 2 isoform X1 [K02085]
* CTNNB1 (100982035): catenin beta-1 isoform X1 [K02105]
* AXIN1 (100986279): axin-1 isoform X1 [K02157]
* BAD (100988665): bcl2-associated agonist of cell death [K02158]
* BAX (100991820): apoptosis regulator BAX isoform X3 [K02159]
* TCF7 (100980839): transcription factor 7 isoform X2 [K02620]
* PIK3R2 (100969981): phosphatidylinositol 3-kinase regulatory subunit beta [K02649]
* PIK3R3 (100986080): phosphatidylinositol 3-kinase regulatory subunit gamma isoform X2 [K02649]
* PIK3R1 (100994315): phosphatidylinositol 3-kinase regulatory subunit alpha isoform X1 [K02649]
* HRAS (100993386): GTPase HRas isoform X1 [K02833]
* GSK3B (100972306): glycogen synthase kinase-3 beta isoform X2 [K03083; EC 2.7.11.26]
* SOS1 (100972953): son of sevenless homolog 1 isoform X1 [K03099]
* SOS2 (100980038): LOW QUALITY PROTEIN: son of sevenless homolog 2 [K03099]
* POLK (100989542): DNA polymerase kappa isoform X1 [K03511; EC 2.7.7.7]
* EGF (100975632): pro-epidermal growth factor [K04357]
* EGFR (100974885): epidermal growth factor receptor isoform X1 [K04361; EC 2.7.10.1]
* GRB2 (100993451): growth factor receptor-bound protein 2 [K04364]
* BRAF (100971666): serine/threonine-protein kinase B-raf isoform X1 [K04365; EC 2.7.11.1]
* RAF1 (100972902): RAF proto-oncogene serine/threonine-protein kinase isoform X1 [K04366; EC 2.7.11.1]
* MAP2K1 (100988422): dual specificity mitogen-activated protein kinase kinase 1 [K04368; EC 2.7.12.2]
* MAP2K2 (100977025): dual specificity mitogen-activated protein kinase kinase 2 isoform X3 [K04369; EC 2.7.12.2]
* 100988437: dual specificity mitogen-activated protein kinase kinase 2-like [K04369; EC 2.7.12.2]
* MAPK3 (100979542): mitogen-activated protein kinase 3 isoform X1 [K04371; EC 2.7.11.24]
* MAPK1 (100995567): mitogen-activated protein kinase 1 [K04371; EC 2.7.11.24]
* ELK1 (100991447): ETS domain-containing protein Elk-1 [K04375]
* MYC (103786410): myc proto-oncogene protein [K04377]
* AXIN2 (100990800): axin-2 isoform X1 [K04385]
* CASP9 (100992567): caspase-9 isoform X1 [K04399; EC 3.4.22.62]
* GADD45B (100982764): growth arrest and DNA damage-inducible protein GADD45 beta isoform X2 [K04402]
* GADD45A (100990548): growth arrest and DNA damage-inducible protein GADD45 alpha [K04402]
* GADD45G (100992917): growth arrest and DNA damage-inducible protein GADD45 gamma [K04402]
* TP53 (100973941): cellular tumor antigen p53 isoform X2 [K04451]
* AKT3 (100969217): RAC-gamma serine/threonine-protein kinase isoform X3 [K04456; EC 2.7.11.1]
* AKT1 (100969444): RAC-alpha serine/threonine-protein kinase [K04456; EC 2.7.11.1]
* AKT2 (100991804): RAC-beta serine/threonine-protein kinase isoform X1 [K04456; EC 2.7.11.1]
* TCF7L1 (100968002): transcription factor 7-like 1 isoform X1 [K04490]
* TCF7L2 (100978424): transcription factor 7-like 2 isoform X1 [K04491]
* LEF1 (100995847): lymphoid enhancer-binding factor 1 isoform X2 [K04492]
* CCND1 (100995605): G1/S-specific cyclin-D1 isoform X2 [K04503]
* ERBB2 (100977227): receptor tyrosine-protein kinase erbB-2 isoform X1 [K05083; EC 2.7.10.1]
* CDH1 (100989112): cadherin-1 [K05689]
* CTNNA1 (100983736): catenin alpha-1 isoform X1 [K05691]
* CTNNA3 (100985984): catenin alpha-3 isoform X1 [K05691]
* CTNNA2 (100988691): catenin alpha-2 isoform X2 [K05691]
* ILK (100968361): integrin-linked protein kinase isoform X1 [K06272; EC 2.7.11.1]
* 100971139: LOW QUALITY PROTEIN: putative 3-phosphoinositide-dependent protein kinase 2 [K06276; EC 2.7.11.1]
* PDPK1 (100981220): 3-phosphoinositide-dependent protein kinase 1 isoform X1 [K06276; EC 2.7.11.1]
* CDKN1A (100977916): cyclin-dependent kinase inhibitor 1 [K06625]
* KRAS (100990801): GTPase KRas isoform X1 [K07827]
* NRAS (100970465): GTPase NRas isoform X2 [K07828]
* MLH1 (100971752): DNA mismatch repair protein Mlh1 isoform X1 [K08734]
* ARAF (100990590): serine/threonine-protein kinase A-Raf isoform X1 [K08845; EC 2.7.11.1]
* FOXO3 (100976373): forkhead box protein O3 [K09408]
* DDB2 (100972583): DNA damage-binding protein 2 isoform X3 [K10140]
* BAK1 (100983246): bcl-2 homologous antagonist/killer isoform X1 [K14021]
* 100992204: bcl-2 homologous antagonist/killer-like [K14021]

The pathway described above: Endometrial cancer - Pan paniscus (bonobo)
KEGG pathway pps05213
Class: Human Diseases > Cancer: specific types

Endometrial cancer (EC) is the most common gynaecological malignancy and the fourth most common malignancy in women in the developed world after breast, colorectal and lung cancer. Two types of endometrial carcinoma are distinguished with respect to biology and clinical course. Type-I carcinoma is related to hyperestrogenism by association with endometrial hyperplasia, frequent expression of estrogen and progesterone receptors and younger age, whereas type-II carcinoma is unrelated to estrogen, associated with atrophic endometrium, frequent lack of estrogen and progesterone receptors and older age. The morphologic differences in these cancers are mirrored in their molecular genetic profile with type I showing defects in DNA-mismatch repair and mutations in PTEN, K-ras, and beta-catenin, and type II showing aneuploidy, p53 mutations, and her2/neu amplification.
